Motor proteins - Ipomoea nil (Japanese morning glory)
KEGG pathway ini04814
Organism: Ipomoea nil (Japanese morning glory) (Eukaryotes > Plants > Eudicots > Morning-glory family)
The steps and any description are KEGG's general ones. This genome's genes are matched to them by orthology.
Class: Cellular Processes > Cell motility

Genes:
- 109178034: dynein light chain 2, cytoplasmic [K10418]
- 109171877: dynein light chain LC6, flagellar outer arm-like [K10418]
- 109160780: dynein light chain 1, cytoplasmic-like [K10418]
- 109179533: dynein light chain 1, cytoplasmic [K10418]
- 109190379: dynein light chain LC6, flagellar outer arm-like [K10418]
- 109188278: dynein light chain LC6, flagellar outer arm [K10418]
- 109154845: uncharacterized LOC109154845 [K10418]
- 109155426: F-actin-capping protein subunit alpha [K10364]
- 109151406: probable F-actin-capping protein subunit beta [K10365]
- 109168709: tubulin alpha-3 chain-like [K07374]
- 109149657: tubulin alpha-3 chain-like [K07374]
- 109160152: tubulin alpha-3 chain [K07374]
- 109153145: tubulin alpha-3 chain [K07374]
- 109168409: tubulin alpha-1 chain-like [K07374]
- 109194001: tubulin beta-1 chain [K07375]
- tub1 (109161875): tubulin beta-1 chain-like [K07375]
- 109163739: tubulin beta-2 chain [K07375]
- 109149722: tubulin beta chain-like [K07375]
- 109159066: tubulin beta-5 chain [K07375]
- 109170520: tubulin beta-1 chain [K07375]
- 109173842: tubulin beta-1 chain-like [K07375]
- 109189771: tubulin beta-9 chain [K07375]
- 109153035: tubulin beta chain-like [K07375]
- 109165350: tubulin beta chain [K07375]
- 109162259: tubulin gamma-3 chain-like [K10389]
- 109147019: tubulin gamma-3 chain-like [K10389]
- 109157368: tubulin gamma-1 chain-like [K10389]
- 109163464: tubulin gamma-1 chain [K10389]
- 109172864: kinesin-like protein KIN-5D [K10398]
- 109189594: kinesin-like protein KIN-5C [K10398]
- 109179947: kinesin-like protein KIN-5D [K10398]
- 109181795: kinesin-like protein KIN-5B [K10398]
- 109149893: kinesin-like protein KIN-5C [K10398]
- 109181476: kinesin-like protein KIN-7K, chloroplastic [K11498]
- 109152741: kinesin-like protein KIN-7J [K11498]
- 109149221: kinesin-like protein KIN-7H [K11498]
- 109161503: kinesin-like protein KIN-7D, mitochondrial [K11498]
- 109161515: kinesin-like protein KIN-7E [K11498]
- 109190248: kinesin-like protein NACK2 [K11498]
- 109174635: kinesin-like protein KIN-7C, mitochondrial [K11498]
- 109164432: kinesin-like protein NACK1 [K11498]
- 109169722: kinesin-like protein KIN-7N [K11498]
- 109165683: kinesin-like protein KIN-7D, mitochondrial [K11498]
- 109162998: kinesin-like protein NACK1 [K11498]
- 109165746: kinesin-like protein KIN-7E [K11498]
- 109182164: kinesin-like protein KIN-7O [K11498]
- 109172703: kinesin-like protein KIN-7F [K11498]
- 109177948: kinesin-like protein KIN-8B [K26157]
- 109162960: kinesin-like protein KIN-8A [K26157]
- 109189060: kinesin-like protein KIN-8B [K26157]
- 109181513: kinesin-like protein KIN-10B [K10403]
- 109189129: kinesin-like protein KIN-10C [K10403]
- 109189615: kinesin-like protein KIN-12C [K10400]
- 109178169: kinesin-like protein KIN-12F [K10400]
- 109160372: kinesin-like protein KIN-12E [K10400]
- 109162110: kinesin-like protein KIN-12B [K10400]
- 109161392: kinesin-like protein KIN-12D [K10400]
- 109175961: kinesin-like protein KIN-13A [K10393]
- 109166579: kinesin-like protein KIN-13B [K10393]
- 109168319: kinesin-like protein KIN-13A [K10393]
- 109192505: kinesin-like protein KIN-13B [K10393]
- 109188020: kinesin-like protein KIN-13B [K10393]
- 109178218: kinesin-like protein KIN-14N [K10405; EC 5.6.1.4]
- 109188468: kinesin-like protein KIN-14F [K10406]
- 109191366: kinesin-like protein KIN-14I [K10406]
- 109160087: kinesin-like protein KIN-14I [K10406]
- 109182009: kinesin-like protein KIN-14L [K10406]
- 109180155: kinesin-like protein KIN-14R [K10406]
- 109159585: kinesin-like protein KIN-14P [K10406]
- 109189794: kinesin-like protein KIN-14J [K10406]
- 109150325: kinesin-like protein KIN-14Q [K10406]
- 109152543: kinesin-like protein KIN-14P [K10406]
- 109181438: kinesin-like protein KIN-14S [K10406]
- 109155325: kinesin-like protein KIN-14I [K10406]
- 109169012: myosin-17-like [K10357]
- 109187833: myosin-2-like [K10357]
- 109161701: myosin-6-like [K10357]
- 109161706: myosin-6-like [K10357]
- 109178254: myosin-2 [K10357]
- 109176507: myosin-6-like [K10357]
- 109163890: myosin-12 [K10357]
- 109161217: myosin-9-like [K10357]
- 109186248: myosin-9-like [K10357]
- 109189305: myosin-15 [K10357]
- 109190805: myosin-2-like [K10357]
- 109186849: myosin-17-like [K10357]
- 109173828: myosin-6-like [K10357]
- 109173853: myosin-11-like [K10357]
- 109187112: myosin-11-like [K10357]
- 109156412: actin-like [K10355]
- 109156413: actin-97-like [K10355]
- 109169053: actin-101-like [K10355]
- 109172723: actin-7 [K10355]
- 109182137: actin-like [K10355]
- 109193061: actin-like [K10355]
- 109148005: actin-like [K10355]
- 109150712: actin-like [K10355]
- 109162144: actin-12-like [K10355]
- actin (109171556): actin-like [K10355]
- 109173441: actin [K10355]
- ACT4 (109186447): actin-66 [K10355]
- 109187177: actin-97 [K10355]
- actin (109191573): actin-7-like [K10355]
- actin (109149394): actin-104 [K10355]
